EMBL GEMs Leptolyngbya valderiana BDU 20041: Fructose and mannose metabolism
Organism: Leptolyngbya valderiana BDU 20041
3 reactions and 3 genes.
The model file names no subsystems; reactions are grouped by the subsystem or pathway that their identifiers have in BiGG, VMH, KEGG or MetaCyc, so a group may be only a fragment of its pathway.

reaction | equation | compartment | EC | gene rule | PMID
FBA2: D Fructose 1 phosphate D glyceraldehyde 3 phosphate lyase | D-Fructose 1-phosphate ⇌ Dihydroxyacetone phosphate + D-Glyceraldehyde | cytosol | 4.1.2.13 | WP_017662130.1 | -
MAN1PT: Mannose 1 phosphate guanylyltransferase | GTP + H+ + D-Mannose 1-phosphate → GDP-D-mannose + Diphosphate | cytosol | 2.7.7.13 | WP_063718023.1 | -
SBTD_D2: D sorbitol dehydrogenase  D fructose producing | NAD+ + D-Sorbitol → D-Fructose + H+ + NADH | cytosol | 1.1.1.15 | WP_063718102.1 | -